Pyridoxine 5'-phosphate biosynthesis in Oceanipulchritudo coccoides

Class: Cofactor biosynthesis. Proteins placed by automatic annotation (unreviewed entries).

Sub-pathway: pyridoxine 5'-phosphate from D-erythrose 4-phosphate
Step 5 of 5: pyridoxine 5'-phosphate synthase (EC 2.6.99.2). Genes: pdxJ (G0Q06_08510, A0A6B2M2R6)
  3-amino-2-oxopropyl phosphate + 1-deoxy-D-xylulose 5-phosphate = pyridoxine 5'-phosphate + phosphate + 2 H2O + H(+) [RHEA:15265]
